Organism: Homo sapiens
Evidence: text mining, prediction, high-throughput screens or automatic expansion of pathway diagrams; not curated as such by hand

Text-mined or predicted regulation:
Transcription factors without a cited paper, each regulates transcription of [this gene product]: HNF4A [HOCOMOCO, JASPAR, PAZAR, DoRothEA confidence C]

Intercellular roles and location: intracellular, transmembrane

Target: ARSH
Identifier: Q5FYA8
Protein name: Arylsulfatase H